Pathway: Neuroactive ligand-receptor interaction - Etheostoma cragini (Arkansas darter) (part 2 of 2)
KEGG pathway ecra04080
Organism: Etheostoma cragini (Arkansas darter) (Eukaryotes > Animals > Fishes > other Teleostei)
Derived from the reference map by orthology, which does not show that the pathway is active here.

Genes:
* f2 (117940849): prothrombin [K01313; EC 3.4.21.5]
* 117945319: granzyme A-like [K01352; EC 3.4.21.78]
* plg (117961189): plasminogen [K01315; EC 3.4.21.7]
* 117943974: trypsin-like isoform X1 [K01312; EC 3.4.21.4]
* 117943975: anionic trypsin-1-like [K01312; EC 3.4.21.4]
* 117957103: trypsin-like [K01312; EC 3.4.21.4]
* 117945642: trypsin-like [K01312; EC 3.4.21.4]
* 117945643: trypsin-1 [K01312; EC 3.4.21.4]
* 117952544: kallikrein-8-like [K01312; EC 3.4.21.4]
* 117952553: anionic trypsin-2-like [K01312; EC 3.4.21.4]
* 117946932: trypsin-3-like [K01312; EC 3.4.21.4]
* 117946933: trypsin-3 isoform X1 [K01312; EC 3.4.21.4]
* 117947124: trypsin-3 [K01312; EC 3.4.21.4]
* 117947125: trypsin [K01312; EC 3.4.21.4]
* f2r (117945215): proteinase-activated receptor 1 [K03914]
* 117959156: proteinase-activated receptor 1-like [K03914]
* f2rl1.2 (117959167): coagulation factor II (thrombin) receptor-like 1, tandem duplicate 2 [K04234]
* f2rl1.1 (117959170): coagulation factor II (thrombin) receptor-like 1, tandem duplicate 1 isoform X1 [K04234]
* f2rl2 (117945223): proteinase-activated receptor 3 [K04235]
* 117959169: proteinase-activated receptor 3 [K04235]
* prlh2 (117937876): prolactin releasing hormone 2 [K05269]
* si:dkey-202l22.3 (117942442): 7 transmembrane receptor domain-containing protein [K04314]
* prlh2r (117936059): prolactin releasing hormone 2 receptor [K04314]
* prlhr2a (117944267): prolactin releasing hormone receptor 2a [K04314]
* 117959073: prolactin-releasing peptide receptor-like [K04314]
* pmch (117938752): pro-MCH [K05229]
* pmchl (117959798): pro-melanin-concentrating hormone, like [K05229]
* mchr1b (117957846): melanin-concentrating hormone receptor 1 [K04320]
* mchr1a (117959717): melanin-concentrating hormone receptor 1 [K04320]
* mchr2b (117951532): melanin-concentrating hormone receptor 2 [K05054]
* cga (117936361): glycoprotein hormones alpha chain isoform X1 [K08522]
* fshr (117936974): follicle-stimulating hormone receptor [K04247]
* lhb (117960325): lutropin subunit beta [K08521]
* lhcgr (117960369): lutropin-choriogonadotropic hormone receptor [K04248]
* tshba (117944071): thyroid stimulating hormone subunit beta a [K05251]
* fshb (117944921): follitropin subunit beta [K05251]
* 117948175: follitropin subunit beta-like [K05251]
* gpha2 (117935246): glycoprotein hormone alpha-2 [K25483]
* gphb5 (117936407): glycoprotein hormone beta-5 [K25484]
* 117934620: glycoprotein hormone beta-5-like [K25484]
* 117959694: thyrotropin receptor-like [K04249]
* tshr (117961479): thyrotropin receptor [K04249]
* 117935134: prostaglandin E2 receptor EP1 subtype-like [K04258]
* ptger1c (117957436): prostaglandin E receptor 1c (subtype EP1) [K04258]
* 117958262: prostaglandin E2 receptor EP1 subtype-like [K04258]
* ptger2a (117939292): prostaglandin E receptor 2a (subtype EP2) [K04259]
* ptger3 (117950975): prostaglandin E2 receptor EP3 subtype [K04260]
* 117951113: prostaglandin E2 receptor EP4 subtype-like [K04261]
* ptger4a (117945176): prostaglandin E receptor 4 (subtype EP4) a [K04261]
* ptger4b (117959863): prostaglandin E receptor 4 (subtype EP4) b [K04261]
* ptger4c (117954082): prostaglandin E receptor 4 (subtype EP4) c [K04261]
* ptgfr (117951089): prostaglandin F2-alpha receptor [K04262]
* ptgir (117941786): prostacyclin receptor [K04263]
* tbxa2r (117950848): thromboxane A2 receptor isoform X1 [K04264]
* 117934980: adenosine receptor A3-like [K04265]
* 117943325: adenosine receptor A1-like [K04265]
* 117943547: adenosine receptor A3-like [K04265]
* 117943548: adenosine receptor A1 [K04265]
* adora1b (117948098): adenosine receptor A1b [K04265]
* adora2aa (117945175): adenosine A2a receptor a [K04266]
* adora2ab (117959101): adenosine A2a receptor b [K04266]
* adora2b (117955602): adenosine receptor A2b [K04267]
* p2ry2.1 (117940616): P2Y purinoceptor 2 [K04269]
* 117949658: P2Y purinoceptor 4-like [K04270]
* 117943544: P2Y purinoceptor 1-like [K04270]
* 117947380: P2Y purinoceptor 1-like [K04270]
* 117947381: P2Y purinoceptor 1-like [K04270]
* 117947384: P2Y purinoceptor 1-like [K04270]
* p2ry1 (117941803): P2Y purinoceptor 1 [K04270]
* si:dkey-6n21.13 (117934789): P2Y purinoceptor 3 [K04271]
* p2ry4 (117952110): P2Y purinoceptor 4 [K04271]
* 117942252: P2Y purinoceptor 3 isoform X1 [K04272]
* si:dkey-3k24.8 (117934827): lysophosphatidic acid receptor 6 [K04273]
* 117955616: lysophosphatidic acid receptor 6-like [K04273]
* 117955617: lysophosphatidic acid receptor 6-like [K04273]
* lpar6a (117941871): lysophosphatidic acid receptor 6a [K04273]
* p2ry10 (117951779): putative P2Y purinoceptor 10 [K04274]
* 117934744: P2Y purinoceptor 14-like [K04299]
* 117941500: P2Y purinoceptor 14-like [K04299]
* 117941552: P2Y purinoceptor 14 [K04299]
* p2ry8 (117952737): P2Y purinoceptor 8 [K08386]
* 117942331: P2Y purinoceptor 13-like [K08388]
* 117941798: P2Y purinoceptor 13-like isoform X1 [K08388]
* cnr1 (117961672): cannabinoid receptor 1 [K04277]
* 117936343: cannabinoid receptor type 1B-like [K04277]
* cnr2 (117946876): cannabinoid receptor 2 isoform X1 [K04278]
* ptafr (117936164): platelet-activating factor receptor [K04279]
* gnrh2 (117943806): progonadoliberin-2 [K05252]
* gnrh3 (117960640): gonadotropin-releasing hormone 3 isoform X1 [K05252]
* gnrhr1 (117956385): gonadotropin releasing hormone receptor 1 [K04280]
* 117945704: gonadotropin-releasing hormone II receptor-like [K04280]
* 117941023: gonadotropin-releasing hormone II receptor-like [K04280]
* 117947816: putative gonadotropin-releasing hormone II receptor [K04280]
* gnrhr4 (117948570): LOW QUALITY PROTEIN: gonadotropin releasing hormone receptor 4 [K04280]
* trh (117947270): pro-thyrotropin-releasing hormone [K05253]
* trhr2 (117948825): LOW QUALITY PROTEIN: thyrotropin releasing hormone receptor 2 [K04282]
* trhrb (117956533): thyrotropin-releasing hormone receptor b [K04282]
* trhra (117946581): thyrotropin-releasing hormone receptor [K04282]
* 117948307: thyrotropin-releasing hormone receptor [K04282]
* mtnr1al (117951946): melatonin receptor type 1A-like [K04285]
* 117952111: melatonin receptor type 1B-like isoform X1 [K04285]
* mtnr1aa (117954630): melatonin receptor type 1A-A [K04285]
* mtnr1bb (117955396): melatonin receptor type 1B-B [K04286]
* lpar1 (117959349): lysophosphatidic acid receptor 1 [K04289]
* lpar2b (117936604): lysophosphatidic acid receptor 2b isoform X1 [K04291]
* lpar2a (117957437): lysophosphatidic acid receptor 2a isoform X1 [K04291]
* lpar3 (117950662): lysophosphatidic acid receptor 3 [K04294]
* 117942485: lysophosphatidic acid receptor 4-like [K04275]
* lpar4 (117951781): lysophosphatidic acid receptor 4 [K04275]
* 117947678: lysophosphatidic acid receptor 6 [K04275]
* 117941977: lysophosphatidic acid receptor 4-like [K04275]
* s1pr1 (117951003): sphingosine 1-phosphate receptor 1 [K04288]
* s1pr2 (117958179): sphingosine 1-phosphate receptor 2 [K04292]
* s1pr3a (117950905): sphingosine 1-phosphate receptor 3a [K04290]
* 117959813: sphingosine 1-phosphate receptor 3 [K04290]
* s1pr4 (117950927): sphingosine 1-phosphate receptor 4 [K04293]
* s1pr5a (117958259): sphingosine 1-phosphate receptor 5a [K04295]
* s1pr5b (117961545): sphingosine 1-phosphate receptor 5b [K04295]
* ltb4r (117935052): leukotriene B4 receptor 1 isoform X1 [K04296]
* si:dkey-148a17.6 (117943604): C3a anaphylatoxin chemotactic receptor [K04296]
* 117961161: leukotriene B4 receptor 1-like [K04296]
* ltb4r2b (117954789): leukotriene B4 receptor 2b [K04297]
* rln3a (117958703): relaxin-3a [K22000]
* rln1 (117959546): prorelaxin H1 [K22000]
* rln3b (117959595): relaxin-3b [K22000]
* insl5a (117950261): insulin-like 5a [K22001]
* insl3 (117953680): insulin-like 3 (Leydig cell) [K22001]
* rxfp1 (117951563): relaxin receptor 1 [K04306]
* rxfp2a (117956072): relaxin receptor 2a [K04307]
* 117949747: relaxin-3 receptor 1-like [K08397]
* rxfp3.3a2 (117950323): relaxin-3 receptor 1 [K08397]
* 117950364: relaxin-3 receptor 1 [K08397]
* 117956966: relaxin-3 receptor 1-like [K08397]
* rxfp3.2b (117951017): relaxin family peptide receptor 3.2b [K08397]
* rxfp3 (117959792): relaxin-3 receptor 1 [K08397]
* 117954568: relaxin-3 receptor 1-like [K08397]
* cysltr1 (117952210): cysteinyl leukotriene receptor 1 [K04322]
* 117949372: calcitonin-1-like isoform X1 [K12332]
* calca (117952139): calcitonin/calcitonin-related polypeptide, alpha isoform X1 [K12332]
* admb (117949237): ADM [K12333]
* adma (117951989): adrenomedullin a [K12333]
* adm2b (117949526): protein ADM2 [K25343]
* adm2a (117940010): protein ADM2a [K25343]
* 117938919: islet amyloid polypeptide [K08039]
* calcr (117956428): calcitonin gene-related peptide type 1 receptor isoform X1 [K04576]
* calcrla (117952505): calcitonin gene-related peptide type 1 receptor [K04577]
* calcrlb (117939274): calcitonin gene-related peptide type 1 receptor isoform X1 [K04577]
* calcrl2 (117947064): calcitonin gene-related peptide type 1 receptor isoform X1 [K04577]
* crhb (117938158): corticotropin releasing hormone b [K05256]
* ucn1 (117961514): urotensin 1 [K23142]
* ucn3l (117938685): urocortin 3, like [K05257]
* 117937013: corticotropin-releasing factor receptor 1-like [K04578]
* 117941303: corticotropin-releasing factor receptor 1-like [K04578]
* crhr2 (117954716): corticotropin-releasing factor receptor 2 [K04579]
* gip (117936547): gastric inhibitory polypeptide [K05258]
* gipr (117942178): glucagon receptor [K04580]
* 117939315: glucagon-1-like [K05259]
* gcgb (117953495): glucagon b [K05259]
* gcgra (117958086): glucagon receptor [K04583]
* gcgrb (117959042): glucagon receptor [K04583]
* 117937429: glucagon-like peptide 2 receptor [K04582]
* ghrh (117942838): somatoliberin [K05260]
* ghrhrl (117951027): growth hormone releasing hormone receptor, like [K04584]
* pth2 (117935504): tuberoinfundibular peptide of 39 residues [K23143]
* pth3r (117937297): parathyroid hormone 3 receptor isoform X1 [K04585]
* pth1r (117954399): parathyroid hormone/parathyroid hormone-related peptide receptor [K04585]
* pth2ra (117953295): parathyroid hormone 2 receptor a [K04586]
* adcyap1a (117938069): adenylate cyclase activating polypeptide 1a isoform X1 [K05262]
* adcyap1b (117953592): adenylate cyclase activating polypeptide 1b isoform X1 [K05262]
* adcyap1r1b (117949915): pituitary adenylate cyclase-activating polypeptide type I receptor isoform X1 [K04587]
* adcyap1r1a (117954203): adenylate cyclase activating polypeptide 1a (pituitary) receptor type I isoform X1 [K04587]
* 117939385: secretin receptor isoform X1 [K04588]
* vip (117960693): VIP peptides [K05264]
* ghrhrb (117949918): pituitary adenylate cyclase-activating polypeptide type I receptor [K04589]
* vipr1b (117937602): vasoactive intestinal polypeptide receptor 1b [K04589]
* 117953788: vasoactive intestinal polypeptide receptor-like [K04589]
* 117954206: vasoactive intestinal polypeptide receptor 1-like [K04589]
* 117938276: vasoactive intestinal polypeptide receptor 2-like [K04590]
* vipr2 (117954618): vasoactive intestinal polypeptide receptor 2 [K04590]
* grm1b (117935939): metabotropic glutamate receptor 1b isoform X1 [K04603]
* grm1a (117961555): metabotropic glutamate receptor 1 isoform X1 [K04603]
* grm2b (117943213): glutamate receptor, metabotropic 2b [K04605]
* grm2a (117943873): glutamate receptor, metabotropic 2a isoform X1 [K04605]
* grm3 (117949111): metabotropic glutamate receptor 3 isoform X1 [K04606]
* 117943019: metabotropic glutamate receptor 4-like [K04607]
* 117947900: metabotropic glutamate receptor 4-like isoform X1 [K04607]
* grm5b (117941929): metabotropic glutamate receptor 5b [K04604]
* grm5a (117954990): glutamate receptor, metabotropic 5a [K04604]
* grm6b (117942910): glutamate receptor, metabotropic 6b [K04608]
* 117948301: metabotropic glutamate receptor 6-like [K04608]
* grm7 (117947436): metabotropic glutamate receptor 7 isoform X1 [K04609]
* grm8b (117949709): glutamate receptor, metabotropic 8b [K04610]
* grm8a (117938374): glutamate receptor, metabotropic 8a isoform X1 [K04610]
* gabbr1b (117956578): gamma-aminobutyric acid type B receptor subunit 1 isoform X1 [K04615]
* gabbr2 (117956766): gamma-aminobutyric acid type B receptor subunit 2 isoform X1 [K04615]
* gabbr1a (117945871): gamma-aminobutyric acid type B receptor subunit 1 [K04615]
* gpr156 (117952376): probable G-protein coupled receptor 156 [K04617]
* paqr6 (117945677): membrane progestin receptor delta isoform X1 [K26169]
* paqr9 (117934613): membrane progestin receptor epsilon [K26170]
* grin1b (117944834): glutamate receptor ionotropic, NMDA 1b isoform X1 [K05208]
* grin1a (117958886): glutamate receptor ionotropic, NMDA 1a isoform X1 [K05208]
* grin2aa (117958547): glutamate receptor ionotropic, NMDA 2A isoform X1 [K05209]
* grin2bb (117957679): glutamate receptor, ionotropic, N-methyl D-aspartate 2B, genome duplicate b isoform X1 [K05210]
* 117958063: glutamate receptor ionotropic, NMDA 2B-like [K05210]
* 117937183: glutamate receptor ionotropic, NMDA 2C-like isoform X1 [K05211]
* grin2ca (117958593): glutamate receptor, ionotropic, N-methyl D-aspartate 2Ca [K05211]
* grin2da (117956799): uncharacterized protein grin2da [K05212]
* grin2db (117946177): glutamate receptor ionotropic, NMDA 2D [K05212]
* grin3a (117959550): glutamate receptor ionotropic, NMDA 3A [K05213]
* grin3ba (117936094): glutamate receptor ionotropic, NMDA 3B isoform X1 [K05214]
* grin3bb (117950752): glutamate receptor ionotropic, NMDA 3B [K05214]
* gabra2a (117935485): gamma-aminobutyric acid receptor subunit alpha-2 [K05175]
* gabra5 (117950094): gamma-aminobutyric acid receptor subunit alpha-5 isoform X1 [K05175]
* 117952069: gamma-aminobutyric acid receptor subunit alpha-2 isoform X1 [K05175]
* gabra4 (117952073): gamma-aminobutyric acid receptor subunit alpha-4 isoform X1 [K05175]
* gabra6a (117952162): gamma-aminobutyric acid receptor subunit alpha-6a [K05175]
* 117939218: gamma-aminobutyric acid receptor subunit alpha-5-like [K05175]
* gabra6b (117954978): gamma-aminobutyric acid receptor subunit alpha-6 [K05175]
* gabra1 (117954979): gamma-aminobutyric acid receptor subunit alpha-1 [K05175]
* gabra3 (117955067): gamma-aminobutyric acid receptor subunit alpha-3 isoform X1 [K05175]
* 117955651: gamma-aminobutyric acid receptor subunit beta-2 [K05181]
* gabrb1 (117935481): gamma-aminobutyric acid receptor subunit beta-1 [K05181]
* gabrb3 (117950092): gamma-aminobutyric acid receptor subunit beta-3 isoform X1 [K05181]
* gabrb2a (117952160): gamma-aminobutyric acid receptor subunit beta-2a isoform X1 [K05181]
* 117939217: gamma-aminobutyric acid receptor subunit beta-3-like isoform X1 [K05181]
* gabrd (117947871): gamma-aminobutyric acid receptor subunit delta [K05184]
* gabrg2 (117955409): gamma-aminobutyric acid receptor subunit gamma-2 isoform X1 [K05186]
* gabrg1 (117935509): gamma-aminobutyric acid receptor subunit gamma-1 [K05186]
* 117950095: gamma-aminobutyric acid receptor subunit gamma-3 [K05186]
* 117939593: gamma-aminobutyric acid receptor subunit gamma-3-like isoform X1 [K05186]
* gabrp (117951884): gamma-aminobutyric acid receptor subunit pi isoform X1 [K05189]
* gabrzb (117960659): gamma-aminobutyric acid receptor subunit pi [K05189]
* gabrr3a (117955829): gamma-aminobutyric acid receptor subunit rho-3a [K05190]
* gabrr2a (117935480): gamma-aminobutyric acid receptor subunit rho-2a [K05190]
* 117936342: gamma-aminobutyric acid receptor subunit rho-1-like isoform X1 [K05190]
* 117938174: gamma-aminobutyric acid receptor subunit rho-3 [K05190]
* 117961339: gamma-aminobutyric acid receptor subunit rho-2-like [K05190]
* 117961341: gamma-aminobutyric acid receptor subunit rho-1-like [K05190]
* gabrb4 (117955066): gamma-aminobutyric acid receptor subunit beta-4 isoform X1 [K05192]
* 117952625: acetylcholine receptor subunit alpha-like isoform X1 [K04803]
* chrna1 (117960169): acetylcholine receptor subunit alpha isoform X1 [K04803]
* 117939548: neuronal acetylcholine receptor subunit alpha-2-like [K04804]
* chrna2b (117961396): neuronal acetylcholine receptor subunit alpha-2 [K04804]
* chrna3 (117949173): neuronal acetylcholine receptor subunit alpha-3 [K04805]
* chrna4b (117947819): neuronal acetylcholine receptor subunit alpha-4b [K04806]
* chrna5 (117949215): neuronal acetylcholine receptor subunit alpha-5 [K04807]
* 117952066: neuronal acetylcholine receptor subunit alpha-3-like [K04808]
* chrna6 (117959956): neuronal acetylcholine receptor subunit alpha-6 [K04808]
* 117948975: neuronal acetylcholine receptor subunit alpha-7-like [K04809]
* chrna11 (117956652): cholinergic receptor, nicotinic, alpha 11 [K04809]
* chrna7a (117950255): neuronal acetylcholine receptor subunit alpha-7a [K04809]
* 117951607: neuronal acetylcholine receptor subunit alpha-7-like [K04809]
* 117946709: neuronal acetylcholine receptor subunit alpha-7-like isoform X1 [K04809]
* chrna8 (117959836): neuronal acetylcholine receptor subunit alpha-7 [K04809]
* chrna9a (117936031): neuronal acetylcholine receptor subunit alpha-9-I [K04810]
* 117951428: neuronal acetylcholine receptor subunit alpha-9-II [K04810]
* chrna10a (117942399): neuronal acetylcholine receptor subunit alpha-10a [K04811]
* 117955521: neuronal acetylcholine receptor subunit alpha-10-like [K04811]
* chrnb1l (117934786): cholinergic receptor, nicotinic, beta 1 (muscle) like [K04812]
* chrnb1 (117934788): acetylcholine receptor subunit beta [K04812]
* 117952076: neuronal acetylcholine receptor subunit beta-2-like [K04813]
* chrnb2 (117946719): neuronal acetylcholine receptor subunit beta-2 [K04813]
* 117959962: neuronal acetylcholine receptor subunit beta-2-like [K04813]
* 117951169: neuronal acetylcholine receptor subunit non-alpha-3-like [K04814]
* chrnb3a (117959841): neuronal acetylcholine receptor subunit beta-3a [K04814]
* chrnb4 (117948003): neuronal acetylcholine receptor subunit beta-4 [K04815]
* chrnd (117937626): acetylcholine receptor subunit delta [K04816]
* chrne (117955133): acetylcholine receptor subunit epsilon [K04817]
* chrng (117954836): acetylcholine receptor subunit gamma [K04818]
* p2rx1 (117955513): P2X purinoceptor 1 isoform X1 [K05215]
* p2rx2 (117945344): P2X purinoceptor 2 [K05216]
* p2rx3b (117936500): P2X purinoceptor 3b [K05217]
* p2rx3a (117951962): P2X purinoceptor 3a isoform X1 [K05217]
* p2rx4b (117945087): P2X purinoceptor 4b [K05218]
* p2rx5 (117955128): P2X purinoceptor 5 isoform X1 [K05219]
* 117942080: P2X purinoceptor 5-like isoform X1 [K05219]
* p2rx7 (117945409): P2X purinoceptor 7 isoform X1 [K05220]
* gria1a (117951878): glutamate receptor 1a isoform X1 [K05197]
* gria2b (117951332): glutamate receptor 2b isoform X1 [K05198]
* 117957810: glutamate receptor 2-like [K05198]
* 117955237: glutamate receptor 3-like [K05199]
* 117951288: glutamate receptor 3 isoform X1 [K05199]
* gria4b (117955239): glutamate receptor 4b isoform X1 [K05200]
* gria4a (117938994): glutamate receptor 4a isoform X1 [K05200]
* 117942556: glutamate receptor ionotropic, kainate 1 isoform X1 [K05201]
* grik1a (117955559): glutamate receptor ionotropic, kainate 1 isoform X1 [K05201]
* grik2 (117945763): glutamate receptor ionotropic, kainate 2 isoform X1 [K05202]
* 117961488: glutamate receptor ionotropic, kainate 2-like isoform X1 [K05202]
* grik3 (117946358): glutamate receptor ionotropic, kainate 3 [K05203]
* grik4 (117941914): glutamate receptor ionotropic, kainate 4 isoform X1 [K05204]
* 117957203: glutamate receptor ionotropic, kainate 5-like [K05205]
* grik5 (117946417): glutamate receptor ionotropic, kainate 5 isoform X1 [K05205]
* grid1a (117960381): glutamate receptor ionotropic, delta-1 isoform X1 [K05206]
* grid2 (117944473): glutamate receptor ionotropic, delta-2 isoform X1 [K05207]
* glra1 (117951899): glycine receptor subunit alphaZ1 [K05193]
* glra2 (117953049): glycine receptor subunit alpha-2 isoform X1 [K05194]
* 117957458: glycine receptor subunit alpha-3-like [K05195]
* glrbb (117951334): glycine receptor, beta b [K05196]
* 117957776: glycine receptor subunit beta-like [K05196]
* trpv1 (117955958): transient receptor potential cation channel subfamily V member 1 [K05222]
* tspo (117943893): translocator protein [K05770]
* 117956004: glucocorticoid receptor-like [K05771]
* nr3c1 (117951713): glucocorticoid receptor [K05771]
* gh1 (117941304): somatotropin [K05438]
* smtla (117941781): somatolactin alpha [K05438]
* ghra (117945114): growth hormone receptor a [K05080]
* ghrb (117959287): growth hormone receptor b [K05080]
* 117939679: growth hormone receptor-like [K05080]
* 117936898: thyroid hormone receptor alpha isoform X1 [K05547]
* 117957712: thyroid hormone receptor alpha-like [K05547]
* 117957150: thyroid hormone receptor beta-like [K08362]
* lepr (117950248): leptin receptor [K05062]
* 117949068: prolactin-like [K05439]
* prl (117957717): prolactin [K05439]
* prl2 (117939001): prolactin 2 [K05439]
* prlra (117959250): prolactin receptor a [K05081]
* pgrmc1 (117955340): membrane-associated progesterone receptor component 1 [K17278]
* pgrmc2 (117936193): membrane-associated progesterone receptor component 2 [K17278]
* tmem97 (117942464): sigma intracellular receptor 2 [K26171]

Compounds on the reference map, across all species:
ATP; ADP; UDP; L-Glutamate; Glycine; L-Aspartate; UTP; beta-Alanine; Adenosine; Taurine; 4-Aminobutanoate; Histamine; Tryptamine; Progesterone; Tyramine; L-Cysteate; L-Noradrenaline; Prostaglandin E2; Prostaglandin F2alpha; 1-Acyl-sn-glycerol 3-phosphate; Prostaglandin D2; Cortisol; Serotonin; L-Adrenaline; Sphinganine 1-phosphate; Prostaglandin I2; Morphine; Melatonin; Thyroxine; Acetylcholine; Leukotriene B4; Leukotriene C4; Thromboxane A2; Triiodothyronine; Dopamine; Octopamine; 2-Acetyl-1-alkyl-sn-glycero-3-phosphocholine; Porphyrin; Leukotriene D4; Leukotriene E4; Sphingosine 1-phosphate; Lipoxin A4; Calcitonin; Anandamide; N-Acetylaspartylglutamate; N-Arachidonyldopamine; N-Oleoyldopamine; 2-Arachidonoylglycerol; Endomorphin-1; Endomorphin-2; Bombesin; L-Homocysteic acid; Palmitoylethanolamide
